Organism: Thioflexithrix psekupsensis. Proteins placed by automatic annotation (unreviewed entries).

Sub-pathway: CDP-diacylglycerol from sn-glycerol 3-phosphate
Step 3 of 3: phosphatidate cytidylyltransferase (EC 2.7.7.41). Genes: TPSD3_04265 (A0A251XBM8)
  a 1,2-diacyl-sn-glycero-3-phosphate + CTP + H(+) = a CDP-1,2-diacyl-sn-glycerol + diphosphate [RHEA:16229]

Pathway: CDP-diacylglycerol biosynthesis (phospholipid metabolism) in Thioflexithrix psekupsensis.
